Solute transport > carrier-mediated transport > APC superfamily > AAAP family > amino acid transporter (AAP)
Fragaria vesca, MapMan bin assignment (PLAZA 5.0)

Identifier: 24.2.3.4.1
Parent bin: Solute transport > carrier-mediated transport > APC superfamily > AAAP family

Genes assigned to this bin (9):
FvH4_2g01330, FvH4_2g27660, FvH4_2g27661, FvH4_2g27662, FvH4_2g35270, FvH4_3g41850, FvH4_3g44100, FvH4_5g12780, FvH4_5g33530
